Organism: Mediterraneibacter torques. Proteins placed by automatic annotation (unreviewed entries).

Sub-pathway: isocitrate from oxaloacetate
Step 1 of 2: citrate synthase (unknown stereospecificity) (EC 2.3.3.16); citrate (Si)-synthase (EC 2.3.3.1). Genes: prpC_1 (RTSSTS7063_01805, A0A564TZ07), prpC_2 (RTSSTS7063_02696, A0A564UMW8)
  oxaloacetate + acetyl-CoA + H2O = citrate + CoA + H(+) [RHEA:16845]

Pathway: tricarboxylic acid cycle (carbohydrate metabolism) in Mediterraneibacter torques.
